NADH dehydrogenase in Pelobacter propionicus DSM 2379

Genome GCF_000015045.1 (Thermodesulfobacteriota); 14 of 15 orthologous groups present.

- NuoB, NADH:ubiquinone oxidoreductase 20 kD subunit (chain B) or related Fe-S oxidoreductase (COG0377; EC 7.1.1.2): PPRO_RS03065 (WP_011734573.1, 163 aa)
  a ubiquinone + NADH + 5 H(+)(in) = a ubiquinol + NAD(+) + 4 H(+)(out)
- NuoD, NADH:ubiquinone oxidoreductase 49 kD subunit (chain D) (COG0649; EC 7.1.1.2): PPRO_RS03075 (WP_011734575.1, 403 aa)
  a ubiquinone + NADH + 5 H(+)(in) = a ubiquinol + NAD(+) + 4 H(+)(out)
- NuoK, NADH:ubiquinone oxidoreductase subunit 11 or 4L (chain K) (COG0713; EC 7.1.1.2): PPRO_RS02870 (WP_011734535.1, 110 aa), PPRO_RS03110 (WP_011734582.1, 100 aa), PPRO_RS17555 (WP_011737335.1, 110 aa)
  a ubiquinone + NADH + 5 H(+)(in) = a ubiquinol + NAD(+) + 4 H(+)(out)
- NuoA, NADH:ubiquinone oxidoreductase subunit 3 (chain A) (COG0838; EC 7.1.1.2): PPRO_RS03060 (WP_011734572.1, 123 aa)
  a ubiquinone + NADH + 5 H(+)(in) = a ubiquinol + NAD(+) + 4 H(+)(out)
- NuoJ, NADH:ubiquinone oxidoreductase subunit 6 (chain J) (COG0839; EC 7.1.1.2): PPRO_RS19275 (WP_011734581.1, 164 aa)
  a ubiquinone + NADH + 5 H(+)(in) = a ubiquinol + NAD(+) + 4 H(+)(out)
- NuoC, NADH:ubiquinone oxidoreductase 27 kD subunit (chain C) (COG0852; EC 7.1.1.2): PPRO_RS03070 (WP_011734574.1, 154 aa)
  a ubiquinone + NADH + 5 H(+)(in) = a ubiquinol + NAD(+) + 4 H(+)(out)
- NuoH, NADH:ubiquinone oxidoreductase subunit 1 (chain H) (COG1005; EC 7.1.1.2): PPRO_RS02895 (WP_011734540.1, 313 aa), PPRO_RS03095 (WP_011734579.1, 389 aa), PPRO_RS17530 (WP_011737330.1, 313 aa)
  a ubiquinone + NADH + 5 H(+)(in) = a ubiquinol + NAD(+) + 4 H(+)(out)
- NuoN, NADH:ubiquinone oxidoreductase subunit 2 (chain N) (COG1007; EC 7.1.1.2): PPRO_RS03125 (WP_011734585.1, 463 aa), PPRO_RS08145 (WP_011735529.1, 463 aa), PPRO_RS15825 (WP_011737005.1, 463 aa)
  a ubiquinone + NADH + 5 H(+)(in) = a ubiquinol + NAD(+) + 4 H(+)(out)
- NuoM, NADH:ubiquinone oxidoreductase subunit 4 (chain M) (COG1008; EC 7.1.1.2): PPRO_RS03120 (WP_011734584.1, 534 aa), PPRO_RS08140 (WP_011735528.1, 534 aa)
  a ubiquinone + NADH + 5 H(+)(in) = a ubiquinol + NAD(+) + 4 H(+)(out)
- NuoL, Membrane H+-translocase/NADH:ubiquinone oxidoreductase subunit 5 (chain L)/Multisubunit Na+/H+ antiporter, MnhA subunit (COG1009; EC 7.1.1.2): PPRO_RS02850 (WP_011734531.1, 480 aa), PPRO_RS02855 (WP_011734532.1, 609 aa), PPRO_RS03115 (WP_011734583.1, 639 aa), PPRO_RS16020 (WP_011737030.1, 767 aa), PPRO_RS17570 (WP_011737338.1, 610 aa), PPRO_RS17575 (WP_011737339.1, 480 aa)
  a ubiquinone + NADH + 5 H(+)(in) = a ubiquinol + NAD(+) + 4 H(+)(out)
- NuoG, NADH dehydrogenase/NADH:ubiquinone oxidoreductase 75 kD subunit (chain G) (COG1034; EC 7.1.1.2): PPRO_RS03090 (WP_011734578.1, 468 aa)
  a ubiquinone + NADH + 5 H(+)(in) = a ubiquinol + NAD(+) + 4 H(+)(out)
- NuoI, Formate hydrogenlyase subunit 6/NADH:ubiquinone oxidoreductase 23 kD subunit (chain I) (COG1143; EC 7.1.1.2): PPRO_RS01430 (WP_011734246.1, 1191 aa), PPRO_RS01655 (WP_011734289.1, 252 aa), PPRO_RS02330 (WP_011734423.1, 435 aa), PPRO_RS02900 (WP_011734541.1, 129 aa), PPRO_RS03100 (WP_011734580.1, 186 aa), PPRO_RS13795 (WP_011736633.1, 175 aa), PPRO_RS15385 (WP_049759756.1, 394 aa), PPRO_RS17495 (WP_011737323.1, 488 aa), PPRO_RS17525 (WP_011737329.1, 128 aa), PPRO_RS20200 (WP_011736097.1, 56 aa)
  a ubiquinone + NADH + 5 H(+)(in) = a ubiquinol + NAD(+) + 4 H(+)(out)
- NuoF, NADH:ubiquinone oxidoreductase, NADH-binding 51 kD subunit (chain F) (COG1894; EC 7.1.1.2): PPRO_RS03085 (WP_011734577.1, 427 aa), PPRO_RS07420 (WP_011735398.1, 570 aa), PPRO_RS17495 (WP_011737323.1, 488 aa)
  a ubiquinone + NADH + 5 H(+)(in) = a ubiquinol + NAD(+) + 4 H(+)(out)
- NuoE, NADH:ubiquinone oxidoreductase 24 kD subunit (chain E) (COG1905; EC 7.1.1.2): PPRO_RS03080 (WP_011734576.1, 154 aa), PPRO_RS07415 (WP_198138338.1, 202 aa), PPRO_RS17505 (WP_011737325.1, 172 aa)
  a ubiquinone + NADH + 5 H(+)(in) = a ubiquinol + NAD(+) + 4 H(+)(out)
Not found in this genome: NDUFA12 (COG3761)
